# Citrate cycle (TCA cycle) - Kaustia mangrovi
KEGG pathway kmn00020
Organism: Kaustia mangrovi (Prokaryotes > Bacteria > Alphaproteobacteria > Kaustia)
Derived from the reference map by orthology, which does not show that the pathway is active here.
Class: Metabolism > Carbohydrate metabolism

## Citrate cycle (TCA cycle, Krebs cycle) (module M00009, complete in this genome)
(1) Acetyl-CoA + Oxaloacetate <=> Citrate. Citrate + CoA <=> Acetyl-CoA + H2O + Oxaloacetate (R00351, EC 2.3.3.1). Catalysed by citrate synthase: gltA (HW532_01260), HW532_03875, HW532_03880, HW532_09160.
(2) Citrate <=> Isocitrate. Citrate <=> cis-Aconitate + H2O (R01325, EC 4.2.1.3). Catalysed by aconitate hydratase A / 2-methylisocitrate dehydratase: acnA (HW532_06165). Then: Isocitrate <=> cis-Aconitate + H2O (R01900, EC 4.2.1.3). Catalysed by aconitate hydratase A / 2-methylisocitrate dehydratase: acnA. Alternatively: Citrate <=> Isocitrate (R01324, EC 4.2.1.3). Catalysed by aconitate hydratase A / 2-methylisocitrate dehydratase: acnA.
(3) Isocitrate => 2-Oxoglutarate. Isocitrate + NADP+ <=> Oxalosuccinate + NADPH + H+ (R01899, EC 1.1.1.42). Catalysed by isocitrate dehydrogenase: HW532_21830. Then: Oxalosuccinate <=> 2-Oxoglutarate + CO2 (R00268, EC 1.1.1.42). Catalysed by isocitrate dehydrogenase: HW532_21830. Alternatively: Isocitrate + NADP+ <=> 2-Oxoglutarate + CO2 + NADPH + H+ (R00267, EC 1.1.1.42). Catalysed by isocitrate dehydrogenase: HW532_21830.
(4) 2-Oxoglutarate + Enzyme N6-(lipoyl)lysine => [Dihydrolipoyllysine-residue succinyltransferase] S-succinyldihydrolipoyllysine. 2-Oxoglutarate + Thiamin diphosphate <=> 3-Carboxy-1-hydroxypropyl-ThPP + CO2 (R00621, EC 1.2.4.2). Catalysed by 2-oxoglutarate dehydrogenase E1 component: HW532_07705. Then: 3-Carboxy-1-hydroxypropyl-ThPP + Enzyme N6-(lipoyl)lysine <=> [Dihydrolipoyllysine-residue succinyltransferase] S-succinyldihydrolipoyllysine + Thiamin diphosphate (R03316, EC 1.2.4.2). Catalysed by 2-oxoglutarate dehydrogenase E1 component: HW532_07705. Alternatively: 2-Oxoglutarate + Enzyme N6-(lipoyl)lysine <=> [Dihydrolipoyllysine-residue succinyltransferase] S-succinyldihydrolipoyllysine + CO2 (R01700, EC 1.2.4.2). Catalysed by 2-oxoglutarate dehydrogenase E1 component: HW532_07705.
(5) [Dihydrolipoyllysine-residue succinyltransferase] S-succinyldihydrolipoyllysine <=> Succinyl-CoA + Enzyme N6-(dihydrolipoyl)lysine. Succinyl-CoA + Enzyme N6-(dihydrolipoyl)lysine <=> CoA + [Dihydrolipoyllysine-residue succinyltransferase] S-succinyldihydrolipoyllysine (R02570, EC 2.3.1.61). Catalysed by 2-oxoglutarate dehydrogenase E2 component (dihydrolipoamide succinyltransferase): odhB (HW532_07700).
(6) Enzyme N6-(dihydrolipoyl)lysine <=> Enzyme N6-(lipoyl)lysine. Enzyme N6-(dihydrolipoyl)lysine + NAD+ <=> Enzyme N6-(lipoyl)lysine + NADH + H+ (R07618, EC 1.8.1.4). Catalysed by dihydrolipoyl dehydrogenase: lpdA (HW532_01885), HW532_07695.
* Alternative to steps 4-5: 2-Oxoglutarate <=> Succinyl-CoA. 2 Reduced ferredoxin + Succinyl-CoA + CO2 + 2 H+ <=> 2 Oxidized ferredoxin + 2-Oxoglutarate + CoA (R01197, EC 1.2.7.11, 1.2.7.3). Catalysed by 2-oxoglutarate/2-oxoacid ferredoxin oxidoreductase subunit alpha: HW532_02555; 2-oxoglutarate/2-oxoacid ferredoxin oxidoreductase subunit beta: HW532_02560.
(7) Succinyl-CoA <=> Succinate. ATP + Succinate + CoA <=> ADP + Orthophosphate + Succinyl-CoA (R00405, EC 6.2.1.5). Catalysed by succinyl-CoA synthetase alpha subunit: sucD (HW532_07710); succinyl-CoA synthetase beta subunit: sucC (HW532_07715). Alternatively: Succinyl-CoA + Acetate <=> Acetyl-CoA + Succinate (R10343, EC 2.8.3.18). Catalysed by succinyl-CoA:acetate CoA-transferase: HW532_09740.
(8) Succinate <=> Fumarate. Quinone + Succinate <=> Hydroquinone + Fumarate (R02164, EC 1.3.5.1). Catalysed by succinate dehydrogenase flavoprotein subunit: HW532_11250; succinate dehydrogenase iron-sulfur subunit: HW532_11245; succinate dehydrogenase cytochrome b subunit: sdhC (HW532_11260); succinate dehydrogenase membrane anchor subunit: sdhD (HW532_11255); succinate dehydrogenase flavoprotein subunit: HW532_09610; succinate dehydrogenase iron-sulfur subunit: HW532_09595; succinate dehydrogenase subunit C: HW532_09600; succinate dehydrogenase subunit D: sdhC (HW532_09605).
(9) Fumarate <=> (S)-Malate. (S)-Malate <=> Fumarate + H2O (R01082, EC 4.2.1.2). Catalysed by fumarate hydratase, class II: fumC (HW532_03545).
(10) (S)-Malate <=> Oxaloacetate. (S)-Malate + NAD+ <=> Oxaloacetate + NADH + H+ (R00342, EC 1.1.1.37). Catalysed by malate dehydrogenase: mdh (HW532_07720).

## Pyruvate oxidation, pyruvate => acetyl-CoA (module M00307, complete in this genome)
(1) Pyruvate + Thiamin diphosphate => 2-(alpha-Hydroxyethyl)thiamine diphosphate. Pyruvate + Thiamin diphosphate <=> 2-(alpha-Hydroxyethyl)thiamine diphosphate + CO2 (R00014, EC 1.2.4.1). Catalysed by pyruvate dehydrogenase E1 component subunit alpha: pdhA (HW532_01900); pyruvate dehydrogenase E1 component subunit beta: HW532_01895; pyruvate dehydrogenase E1 component: HW532_01035.
(2) 2-(alpha-Hydroxyethyl)thiamine diphosphate + Enzyme N6-(lipoyl)lysine <=> [Dihydrolipoyllysine-residue acetyltransferase] S-acetyldihydrolipoyllysine + Thiamin diphosphate (R03270, EC 1.2.4.1). Catalysed by pyruvate dehydrogenase E1 component subunit alpha: pdhA; pyruvate dehydrogenase E1 component subunit beta: HW532_01895; pyruvate dehydrogenase E1 component: HW532_01035.
(3) [Dihydrolipoyllysine-residue acetyltransferase] S-acetyldihydrolipoyllysine <=> Acetyl-CoA + Enzyme N6-(dihydrolipoyl)lysine. Acetyl-CoA + Enzyme N6-(dihydrolipoyl)lysine <=> CoA + [Dihydrolipoyllysine-residue acetyltransferase] S-acetyldihydrolipoyllysine (R02569, EC 2.3.1.12). Catalysed by pyruvate dehydrogenase E2 component (dihydrolipoyllysine-residue acetyltransferase): HW532_01890, HW532_04065.
* Alternative to steps 1-3: Pyruvate => Acetyl-CoA. Pyruvate + CoA + NAD+ <=> Acetyl-CoA + CO2 + NADH + H+ (R00209, EC 1.2.1.104). Catalysed by pyruvate dehydrogenase E1 component subunit alpha: pdhA; pyruvate dehydrogenase E1 component subunit beta: HW532_01895; pyruvate dehydrogenase E1 component: HW532_01035; dihydrolipoyl dehydrogenase: lpdA, HW532_07695; pyruvate dehydrogenase E2 component (dihydrolipoyllysine-residue acetyltransferase): HW532_01890, HW532_04065. Alternatively: 2 Reduced ferredoxin + Acetyl-CoA + CO2 + 2 H+ <=> 2 Oxidized ferredoxin + Pyruvate + CoA (R01196, EC 1.2.7.11). Catalysed by 2-oxoglutarate/2-oxoacid ferredoxin oxidoreductase subunit alpha: HW532_02555; 2-oxoglutarate/2-oxoacid ferredoxin oxidoreductase subunit beta: HW532_02560.
(4) Enzyme N6-(dihydrolipoyl)lysine <=> Enzyme N6-(lipoyl)lysine. Reaction R07618 (lpdA, HW532_07695), as in step 6 of module M00009.

## Further reactions
* Oxaloacetate => Phosphoenolpyruvate. ATP + Oxaloacetate <=> ADP + Phosphoenolpyruvate + CO2 (R00341, EC 4.1.1.49). Catalysed by phosphoenolpyruvate carboxykinase (ATP): HW532_07405.
* Pyruvate => Oxaloacetate. ATP + Pyruvate + HCO3- <=> ADP + Orthophosphate + Oxaloacetate (R00344, EC 6.4.1.1). Catalysed by pyruvate carboxylase: pyc (HW532_04515).

## Modules complete in this genome
* Citrate cycle, first carbon oxidation, oxaloacetate => 2-oxoglutarate (M00010)
* Citrate cycle, second carbon oxidation, 2-oxoglutarate => oxaloacetate (M00011)
* Citrate cycle (TCA cycle, Krebs cycle) (M00009)
* Pyruvate oxidation, pyruvate => acetyl-CoA (M00307)
